Organism: Propionispora vibrioides. Proteins placed by automatic annotation (unreviewed entries).

Sub-pathway: L-cysteine from L-serine
Step 1 of 2: serine O-acetyltransferase (EC 2.3.1.30). Genes: SAMN04490178_13326 (A0A1H8XZV3)
  L-serine + acetyl-CoA = O-acetyl-L-serine + CoA [RHEA:24560]
Step 2 of 2: cysteine synthase (EC 2.5.1.47). Genes: SAMN04490178_11612 (A0A1H8WIX0), SAMN04490178_11627 (A0A1H8WJR4)
  O-acetyl-L-serine + hydrogen sulfide = L-cysteine + acetate [RHEA:14829]

Pathway: L-cysteine biosynthesis (amino-acid biosynthesis) in Propionispora vibrioides.
